A KEGG organism pathway
Organism: Papilio machaon (common yellow swallowtail) (Eukaryotes > Animals > Insects > Lepidoptera)
Derived from the reference map by orthology, which does not show that the pathway is active here.

Reactions
  1-(1-Alkenyl)-sn-glycero-3-phosphocholine => sn-Glycero-3-phosphocholine. 1-(1-Alkenyl)-sn-glycero-3-phosphocholine + H2O <=> Aldehyde + sn-Glycero-3-phosphocholine (R02745, EC 3.3.2.2). Catalysed by alkenylglycerophosphocholine hydrolase: 106715107.
  sn-Glycero-3-phosphoethanolamine => 1-(1-Alkenyl)-sn-glycero-3-phosphoethanolamine. 1-(1-Alkenyl)-sn-glycero-3-phosphoethanolamine + H2O <=> Aldehyde + sn-Glycero-3-phosphoethanolamine (R03415, EC 3.3.2.2). Catalysed by alkenylglycerophosphocholine hydrolase: 106715107.
  O-1-Alk-1-enyl-2-acyl-sn-glycero-3-phosphoethanolamine => 1-(1-Alkenyl)-sn-glycero-3-phosphoethanolamine. O-1-Alk-1-enyl-2-acyl-sn-glycero-3-phosphoethanolamine + H2O <=> 1-(1-Alkenyl)-sn-glycero-3-phosphoethanolamine + Carboxylate (R07379, EC 3.1.1.4). Catalysed by secretory phospholipase A2: 106709712, GXIVsPLA2 (106712175), 106712898, 106714491, 106714594; phospholipase B1, membrane-associated: 106720137; calcium-independent phospholipase A2: iPLA2-VIA (106718320).
  O-1-Alk-1-enyl-2-acyl-sn-glycero-3-phosphoethanolamine <=> 1-Alkenyl-2-acylglycerol. O-1-Alk-1-enyl-2-acyl-sn-glycero-3-phosphoethanolamine + CMP <=> 1-Alkenyl-2-acylglycerol + CDP-ethanolamine (R07384, EC 2.7.8.1). Catalysed by ethanolaminephosphotransferase: 106711920, 106714039, 106721214; choline/ethanolamine phosphotransferase: bbc (106709609).
  O-1-Alk-1-enyl-2-acyl-sn-glycero-3-phosphoethanolamine => 2-Acyl-1-(1-alkenyl)-sn-glycero-3-phosphate. O-1-Alk-1-enyl-2-acyl-sn-glycero-3-phosphoethanolamine + H2O <=> 2-Acyl-1-(1-alkenyl)-sn-glycero-3-phosphate + Ethanolamine (R07385, EC 3.1.4.4). Catalysed by phospholipase D1/2: 106715649; phospholipase D3/4: 106711343, F09G2.8.
  1-Alkyl-2-acetyl-sn-glycerol => 2-Acetyl-1-alkyl-sn-glycero-3-phosphocholine. CDP-choline + 1-Alkyl-2-acetyl-sn-glycerol <=> CMP + 2-Acetyl-1-alkyl-sn-glycero-3-phosphocholine (R04321, EC 2.7.8.2). Catalysed by choline/ethanolamine phosphotransferase: bbc.
  2-Acetyl-1-alkyl-sn-glycero-3-phosphocholine => 1-Organyl-2-lyso-sn-glycero-3-phosphocholine. 2-Acetyl-1-alkyl-sn-glycero-3-phosphocholine + H2O <=> 1-Organyl-2-lyso-sn-glycero-3-phosphocholine + Acetate (R04452, EC 3.1.1.47). Catalysed by platelet-activating factor acetylhydrolase IB subunit alpha: Lis-1 (106717734); platelet-activating factor acetylhydrolase IB subunit beta/gamma: Paf-AHalpha (106719939).
  1-Organyl-2-lyso-sn-glycero-3-phosphocholine => 2-Acetyl-1-alkyl-sn-glycero-3-phosphocholine. Acetyl-CoA + 1-Organyl-2-lyso-sn-glycero-3-phosphocholine <=> CoA + 2-Acetyl-1-alkyl-sn-glycero-3-phosphocholine (R03437, EC 2.3.1.67). Catalysed by lysophosphatidylcholine acyltransferase / lyso-PAF acetyltransferase: LPCAT (106716089).
  1-Organyl-2-lyso-sn-glycero-3-phosphocholine => 1-Radyl-2-acyl-sn-glycero-3-phosphocholine. Acyl-CoA + 1-Organyl-2-lyso-sn-glycero-3-phosphocholine <=> CoA + 1-Radyl-2-acyl-sn-glycero-3-phosphocholine (R03438, EC 2.3.1.23). Catalysed by lysophosphatidylcholine acyltransferase / lyso-PAF acetyltransferase: LPCAT.
  1-Radyl-2-acyl-sn-glycero-3-phosphocholine => 1-Organyl-2-lyso-sn-glycero-3-phosphocholine. 1-Radyl-2-acyl-sn-glycero-3-phosphocholine + H2O <=> 1-Organyl-2-lyso-sn-glycero-3-phosphocholine + Carboxylate (R07387, EC 3.1.1.4). Catalysed by secretory phospholipase A2: 106709712, GXIVsPLA2, 106712898, 106714491, 106714594; phospholipase B1, membrane-associated: 106720137; calcium-independent phospholipase A2: iPLA2-VIA.
  2-Acyl-1-alkyl-sn-glycero-3-phosphate => 1-Alkyl-2-acylglycerol. 2-Acyl-1-alkyl-sn-glycero-3-phosphate + H2O <=> 1-Alkyl-2-acylglycerol + Orthophosphate (R04162, EC 3.1.3.4). Catalysed by phospholipid phosphatase: 106715769, 106715791, 106715793, 106716475, 106716477, 106716602.
  1-Alkyl-2-acylglycerol => 1-Alkyl-2-acylglycerophosphoethanolamine. CDP-ethanolamine + 1-Alkyl-2-acylglycerol <=> CMP + 1-Alkyl-2-acylglycerophosphoethanolamine (R06364, EC 2.7.8.1). Catalysed by ethanolaminephosphotransferase: 106711920, 106714039, 106721214; choline/ethanolamine phosphotransferase: bbc.
  1-Alkyl-2-acylglycerophosphoethanolamine => O-1-Alk-1-enyl-2-acyl-sn-glycero-3-phosphoethanolamine. 1-Alkyl-2-acylglycerophosphoethanolamine + 2 Ferrocytochrome b5 + Oxygen + 2 H+ <=> O-1-Alk-1-enyl-2-acyl-sn-glycero-3-phosphoethanolamine + 2 Ferricytochrome b5 + 2 H2O (R04571, EC 1.14.19.77). Catalysed by plasmanylethanolamine desaturase: Kua (106710805).
  1-Alkyl-2-acylglycerol => 1-Radyl-2-acyl-sn-glycero-3-phosphocholine. 1-Alkyl-2-acylglycerol + CDP-choline <=> 1-Radyl-2-acyl-sn-glycero-3-phosphocholine + CMP (R07389, EC 2.7.8.2). Catalysed by choline/ethanolamine phosphotransferase: bbc.
  Acylglycerone phosphate => O-Alkylglycerone phosphate. Acylglycerone phosphate + Long-chain alcohol <=> O-Alkylglycerone phosphate + Long-chain acid anion (R04311, EC 2.5.1.26). Catalysed by alkyldihydroxyacetonephosphate synthase: Agps (106713343).

The pathway described above: Ether lipid metabolism - Papilio machaon (common yellow swallowtail)
KEGG pathway pmac00565
Class: Metabolism > Lipid metabolism
